Lipid IV(A) biosynthesis in Acinetobacter gerneri DSM 14967 = CIP 107464 = MTCC 9824

Class: Glycolipid biosynthesis. Proteins placed by automatic annotation (unreviewed entries).

Sub-pathway: lipid IV(A) from (3R)-3-hydroxytetradecanoyl-[acyl-carrier-protein] and UDP-N-acetyl-alpha-D-glucosamine
Step 1 of 6: acyl-[acyl-carrier-protein]--UDP-N-acetylglucosamine O-acyltransferase (EC 2.3.1.129). Genes: lpxA (F960_02892, N8ZNV0)
  a (3R)-hydroxyacyl-[ACP] + UDP-N-acetyl-alpha-D-glucosamine = a UDP-3-O-[(3R)-3-hydroxyacyl]-N-acetyl-alpha-D-glucosamine + holo-[ACP] [RHEA:67812]
Step 2 of 6: UDP-3-O-acyl-N-acetylglucosamine deacetylase (EC 3.5.1.108). Genes: lpxC (F960_04181, N8Y4Y9)
  a UDP-3-O-[(3R)-3-hydroxyacyl]-N-acetyl-alpha-D-glucosamine + H2O = a UDP-3-O-[(3R)-3-hydroxyacyl]-alpha-D-glucosamine + acetate [RHEA:67816]
Step 4 of 6: UDP-2,3-diacylglucosamine diphosphatase (EC 3.6.1.54). Genes: lpxH (F960_02993, N8ZM12)
  UDP-2-N,3-O-bis[(3R)-3-hydroxytetradecanoyl]-alpha-D-glucosamine + H2O = 2-N,3-O-bis[(3R)-3-hydroxytetradecanoyl]-alpha-D-glucosaminyl 1-phosphate + UMP + 2 H(+) [RHEA:25213]
Step 6 of 6: tetraacyldisaccharide 4'-kinase (EC 2.7.1.130). Genes: lpxK (F960_01504, N8YC32)
  a lipid A disaccharide + ATP = a lipid IVA + ADP + H(+) [RHEA:67840]
